Organism: Tabrizicola piscis. Proteins placed by automatic annotation (unreviewed entries).

Member: ferredoxin:protochlorophyllide reductase (ATP-dependent) (EC 1.3.7.7). Genes: bchB (EI545_18830, A0A3S8UAR5), bchL (EI545_18820, A0A3S8UAS9), bchN (EI545_18835, A0A3S8UB59)
  chlorophyllide a + oxidized 2[4Fe-4S]-[ferredoxin] + 2 ADP + 2 phosphate = protochlorophyllide a + reduced 2[4Fe-4S]-[ferredoxin] + 2 ATP + 2 H2O [RHEA:28202]
Member: magnesium-protoporphyrin IX monomethyl ester (oxidative) cyclase (EC 1.14.13.81). Genes: acsF (EI545_18785, A0A3S8UCJ3)
  Mg-protoporphyrin IX 13-monomethyl ester + 3 NADPH + 3 O2 + 2 H(+) = 3,8-divinyl protochlorophyllide a + 3 NADP(+) + 5 H2O [RHEA:33235]

Pathway: bacteriochlorophyll biosynthesis (light-independent) (porphyrin-containing compound metabolism) in Tabrizicola piscis.
